Organism: Oceanobacillus zhaokaii. Proteins placed by automatic annotation (unreviewed entries).

Sub-pathway: protein N(6)-(lipoyl)lysine from lipoate
Step 1 of 2: lipoate--protein ligase (EC 6.3.1.20). Genes: CUC15_07350 (A0A345PFG1), CUC15_13780 (A0A345PIV3)
  L-lysyl-[lipoyl-carrier protein] + (R)-lipoate + ATP = N(6)-[(R)-lipoyl]-L-lysyl-[lipoyl-carrier protein] + AMP + diphosphate + H(+) [RHEA:49288]

Pathway: protein lipoylation via exogenous pathway (protein modification) in Oceanobacillus zhaokaii.
